Organism: Filobacillus milosensis. Proteins placed by automatic annotation (unreviewed entries).

Member: acyl phosphate:glycerol-3-phosphate acyltransferase (EC 2.3.1.275). Genes: plsY (E3U55_04580, A0A4Y8INF7)
  an acyl phosphate + sn-glycerol 3-phosphate = a 1-acyl-sn-glycero-3-phosphate + phosphate [RHEA:34075]
Member: phosphate acyltransferase (EC 2.3.1.274). Genes: plsX (E3U55_05350, A0A4Y8INX7)
  a fatty acyl-[ACP] + phosphate = an acyl phosphate + holo-[ACP] [RHEA:42292]

Pathway: phospholipid metabolism (lipid metabolism) in Filobacillus milosensis.
